Organism: Thomasclavelia ramosa FDAARGOS 1105, genome GCF_016728785.1 (Erysipelotrichia); 6 of 27 orthologous groups of one pathway present.

- GspE, Type II secretion system/type IV pilus assembly ATPase GspE/PulE/PilB (COG2804): I6I62_RS01165 (WP_003536125.1, 556 aa), I6I62_RS05590 (WP_008791742.1, 328 aa)
- GspF, Type II secretion system/type IV pilus membrane platform protein GspF/PulF/PilC (COG1459): I6I62_RS01130 (WP_003536118.1, 397 aa), I6I62_RS02110 (WP_195991562.1, 342 aa), I6I62_RS05585 (WP_003538290.1, 333 aa)
- GspL, Type II secretion system/type IV pilus alignment protein GspL/PulL/PilM (COG4972): I6I62_RS01135 (WP_008791309.1, 298 aa)
- GspO, Type II secretion system/type IV prepilin peptidase GspO/PulO/PilD (COG1989): I6I62_RS01125 (WP_020994229.1, 254 aa)
- GspO, Type II secretion system/type IV prepilin peptidase GspO/PulO/PilD (COG2165): I6I62_RS01120 (WP_040434194.1, 144 aa), I6I62_RS01160 (WP_003536124.1, 474 aa), I6I62_RS01175 (WP_003536127.1, 285 aa)
- PilT, Type IV pilus retraction ATPase PilT/PilU (COG2805): I6I62_RS01170 (WP_008791315.1, 347 aa), I6I62_RS02135 (WP_003536378.1, 351 aa)
Not found in this genome: EpsS (COG6003), FimT (COG4970), GspC (COG3031), GspD (COG1450), GspM (COG3166), GspN (COG6001), GspS (COG6002), ComE (COG4796), PulJ (COG4795), PilO (COG3167), FimV (COG3170), PilA (COG4969), PilE (COG4968), PilF (COG3063), PilJ (COG6004), PilV (COG4967), PilW (COG4966), PilX (COG4726), PilY1 (COG3419), PilX2 (COG6006), PilY2 (COG6005)

Pathway or system: Type II secretion/Type IV pili.
